Organism: Caldimonas brevitalea. Proteins placed by automatic annotation (unreviewed entries).

Sub-pathway: acetyl-CoA from acetate
Step 1 of 2: acetate kinase (EC 2.7.2.1). Genes: ackA (AAW51_2632, A0A0G3BMX8)
  acetate + ATP = acetyl phosphate + ADP [RHEA:11352]

Pathway: acetyl-CoA biosynthesis (metabolic intermediate biosynthesis) in Caldimonas brevitalea.
